Hypericibacter-adhaerens (paromita98/RECONSTRUCTION-OF-GENOME-SCALE-METABOLIC-MODEL): starch degradation V
Organism: Hypericibacter adhaerens
5 reactions.

- Glucose-1-phosphate ⇌ D-glucose-6-phosphate in the cytosol. alpha-D-Glucose 1-phosphate 1,6-phosphomutase (EC 5.4.2.2, 2.7.5.1), no gene assigned.
- Ribose 1-phosphate ⇌ ribose-5-phosphate in the cytosol. D-Ribose 1,5-phosphomutase (EC 5.4.2.2, 2.7.5.1), no gene assigned.
- alpha-D-Hexose 1-phosphate ⇌ alpha-D-Hexose 6-phosphate in the cytosol. alpha-D-Hexose 1-phosphate 1,6-phosphomutase (EC 5.4.2.2, 2.7.5.1), no gene assigned.
- Glucose-1-phosphate ⇌ beta-D-Glucose 6-phosphate in the cytosol. alpha-D-glucose 1,6-phosphomutase (EC 5.4.2.2, 2.7.5.1), no gene assigned.
- Ribose 1-phosphate ⇌ alpha-D-Ribose 5-phosphate in the cytosol. D-Ribose 1,5-phosphomutase (EC 5.4.2.2, 2.7.5.1), no gene assigned.